Organism: Tilletiopsis washingtonensis. Proteins placed by automatic annotation (unreviewed entries).

Sub-pathway: (R)-pantoate from 3-methyl-2-oxobutanoate
Step 1 of 2: 3-methyl-2-oxobutanoate hydroxymethyltransferase (EC 2.1.2.11). Genes: FA09DRAFT_330673 (A0A316Z628)
  (6R)-5,10-methylene-5,6,7,8-tetrahydrofolate + 3-methyl-2-oxobutanoate + H2O = 2-dehydropantoate + (6S)-5,6,7,8-tetrahydrofolate [RHEA:11824]

Pathway: (R)-pantothenate biosynthesis (cofactor biosynthesis) in Tilletiopsis washingtonensis.
